Pathway: O-Antigen nucleotide sugar biosynthesis - Rhodocaloribacter litoris
KEGG pathway rlo00541
Organism: Rhodocaloribacter litoris (Prokaryotes > Bacteria > Rhodothermota > Rhodocaloribacter)
Projected from a reference pathway through KEGG orthologs, so not all of it need apply to this organism.
Class: Metabolism > Glycan biosynthesis and metabolism

dTDP-L-Rha biosynthesis, Glc-1P => dTDP-L-Rha (module M00793, complete in this genome):
1. D-Glucose 1-phosphate => dTDP-glucose. dTTP + D-Glucose 1-phosphate <=> Diphosphate + dTDP-glucose (R02328, EC 2.7.7.24). Catalysed by glucose-1-phosphate thymidylyltransferase: rfbA (GQ464_004470), GQ464_006445.
2. dTDP-glucose => dTDP-4-oxo-6-deoxy-D-glucose. dTDP-glucose <=> dTDP-4-oxo-6-deoxy-D-glucose + H2O (R06513, EC 4.2.1.46). Catalysed by dTDP-glucose 4,6-dehydratase: rfbB (GQ464_004480).
3. dTDP-4-oxo-6-deoxy-D-glucose <=> dTDP-4-dehydro-beta-L-rhamnose (R06514, EC 5.1.3.13). Catalysed by dTDP-4-dehydrorhamnose 3,5-epimerase: rfbC (GQ464_004465).
4. dTDP-4-dehydro-beta-L-rhamnose => dTDP-L-rhamnose. dTDP-L-rhamnose + NADP+ <=> dTDP-4-dehydro-beta-L-rhamnose + NADPH + H+ (R02777, EC 1.1.1.133). Catalysed by dTDP-4-dehydrorhamnose reductase: rfbD (GQ464_004965).

UDP-ManNAc3NAcA biosynthesis, UDP-GlcNAc => UDP-ManNAc3NAcA (module M01035, partly present):
1. UDP-N-acetyl-alpha-D-glucosamine => UDP-N-acetyl-2-amino-2-deoxy-D-glucuronate. UDP-N-acetyl-alpha-D-glucosamine + 2 NAD+ + H2O <=> UDP-N-acetyl-2-amino-2-deoxy-D-glucuronate + 2 NADH + 2 H+ (R00421, EC 1.1.1.136). Catalysed by UDP-N-acetyl-D-glucosamine dehydrogenase: GQ464_004200, GQ464_012270.
2. UDP-N-acetyl-2-amino-2-deoxy-D-glucuronate => UDP-2-acetamido-2-deoxy-alpha-D-ribo-hex-3-uluronate. Reaction R10140. No gene is listed for this step.
3. UDP-2-acetamido-2-deoxy-alpha-D-ribo-hex-3-uluronate => UDP-2-acetamido-3-amino-2,3-dideoxy-alpha-D-glucuronate. UDP-2-acetamido-2-deoxy-alpha-D-ribo-hex-3-uluronate + L-Glutamate <=> UDP-2-acetamido-3-amino-2,3-dideoxy-alpha-D-glucuronate + 2-Oxoglutarate (R10141, EC 2.6.1.98). Catalysed by UDP-2-acetamido-2-deoxy-ribo-hexuluronate aminotransferase: GQ464_011945.
4. UDP-2-acetamido-3-amino-2,3-dideoxy-alpha-D-glucuronate => UDP-2,3-diacetamido-2,3-dideoxy-alpha-D-glucuronate. Reaction R10100. No gene is listed for this step.
5. UDP-2,3-diacetamido-2,3-dideoxy-alpha-D-glucuronate <=> UDP-2,3-diacetamido-2,3-dideoxy-alpha-D-mannuronate (R09600, EC 5.1.3.23). Catalysed by UDP-GlcNAc3NAcA epimerase: wecB (GQ464_017900).

Further reactions:
- UDP-glucose => UDP-glucuronate. UDP-glucose + H2O + 2 NAD+ <=> UDP-glucuronate + 2 NADH + 2 H+ (R00286, EC 1.1.1.22). Catalysed by UDPglucose 6-dehydrogenase: GQ464_012925.
- UDP-N-acetyl-alpha-D-glucosamine <=> UDP-N-acetyl-D-mannosamine (R00420, EC 5.1.3.14). Catalysed by UDP-N-acetylglucosamine 2-epimerase (non-hydrolysing): wecB (GQ464_004220).
- D-Mannose 1-phosphate <=> GDP-mannose. GTP + D-Mannose 1-phosphate <=> Diphosphate + GDP-mannose (R00885, EC 2.7.7.13). Catalysed by mannose-1-phosphate guanylyltransferase: GQ464_012695.
- N-Acetylneuraminate => N-Acetyl-D-mannosamine. N-Acetylneuraminate <=> N-Acetyl-D-mannosamine + Pyruvate (R01811, EC 4.1.3.3). Catalysed by N-acetylneuraminate lyase: GQ464_017035.

Compounds on the reference map, across all species:
UDP-glucose; UDP-N-acetyl-alpha-D-glucosamine; GDP-mannose; D-Glucose 1-phosphate; CMP-N-acetylneuraminate; UDP-glucuronate; D-Ribulose 5-phosphate; UDP-N-acetyl-D-galactosamine; N-Acetylneuraminate; D-Mannose 6-phosphate; GDP-L-fucose; CDP-glucose; D-Mannose 1-phosphate; N-Acetyl-D-mannosamine; dTDP-4-dehydro-beta-L-rhamnose; dTDP-glucose; Ferricytochrome b5; Ferrocytochrome b5; D-Arabinose 5-phosphate; UDP-N-acetyl-D-mannosamine; 3-Deoxy-D-manno-octulosonate; CDP-4-dehydro-6-deoxy-D-glucose; GDP-4-dehydro-6-deoxy-D-mannose; CDP-abequose; UDP-L-rhamnose; UDP-L-iduronate; GDP-6-deoxy-D-talose; GDP-6-deoxy-D-mannose; dTDP-6-deoxy-beta-L-talose; dTDP-L-rhamnose; N-Glycoloyl-neuraminate; CDP-3,6-dideoxy-D-glucose; CDP-3,6-dideoxy-D-mannose; CMP-N-glycoloylneuraminate; UDP-4-dehydro-6-deoxy-D-glucose; CMP-3-deoxy-D-manno-octulosonate; N-Acetyl-D-mannosamine 6-phosphate; dTDP-4-amino-4,6-dideoxy-D-glucose; CDP-4-dehydro-3,6-dideoxy-D-glucose; dTDP-4-amino-4,6-dideoxy-D-galactose; 3-Deoxy-D-manno-octulosonate 8-phosphate; N-Acetyl-alpha-D-glucosamine 1-phosphate; UDP-N-acetyl-2-amino-2-deoxy-D-glucuronate; UDP-2-acetamido-4-dehydro-2,6-dideoxyglucose; UDP-2-acetamido-4-amino-2,4,6-trideoxy-alpha-D-glucose; Sedoheptulose 7-phosphate; dTDP-4-acetamido-4,6-dideoxy-D-glucose; UDP-N-acetyl-D-mannosaminouronate; N-Acetylneuraminate 9-phosphate; ADP-D-glycero-beta-D-manno-heptose; ADP-L-glycero-beta-D-manno-heptose; dTDP-D-fucose; D-glycero-beta-D-manno-Heptose 7-phosphate; D-glycero-beta-D-manno-Heptose 1-phosphate; D-glycero-beta-D-manno-Heptose 1,7-bisphosphate; dTDP-4-oxo-6-deoxy-D-glucose; dTDP-3-oxo-6-deoxy-D-glucose; dTDP-3-amino-3,6-dideoxy-D-glucose; UDP-N-acetyl-D-galactosaminuronic acid; UDP-L-Ara4N; UDP-L-Ara4FN; UDP-L-Ara4O; Undecaprenyl phosphate alpha-L-Ara4FN; Undecaprenyl phosphate alpha-L-Ara4N; CDP-4-dehydro-3,6-dideoxy-D-glucose epimer; CDP-ascarylose; UDP-4-keto-rhamnose; UDP-2,3-diacetamido-2,3-dideoxy-alpha-D-glucuronate; UDP-2,3-diacetamido-2,3-dideoxy-alpha-D-mannuronate; UDP-2-acetamido-2,6-dideoxy-beta-L-arabino-hexos-4-ulose; D-glycero-alpha-D-manno-Heptose 7-phosphate; D-glycero-alpha-D-manno-Heptose 1,7-bisphosphate; D-glycero-alpha-D-manno-Heptose 1-phosphate; GDP-D-glycero-alpha-D-manno-heptose; dTDP-3-amino-3,6-dideoxy-alpha-D-galactopyranose; dTDP-3-dehydro-6-deoxy-alpha-D-galactopyranose; UDP-4-amino-4,6-dideoxy-N-acetyl-beta-L-altrosamine; UDP-2,4-bis(acetamido)-2,4,6-trideoxy-beta-L-altropyranose; 2,4-Bis(acetamido)-2,4,6-trideoxy-beta-L-altropyranose; Pseudaminic acid; CMP-pseudaminic acid; dTDP-3-acetamido-3,6-dideoxy-alpha-D-galactopyranose; UDP-N,N'-diacetylbacillosamine; UDP-2-acetamido-3-amino-2,3-dideoxy-alpha-D-glucuronate; UDP-2-acetamido-2-deoxy-alpha-D-ribo-hex-3-uluronate; dTDP-4-acetamido-4,6-dideoxy-alpha-D-galactose; N,N'-Diacetyllegionaminate; CMP-N,N'-diacetyllegionaminate; 2,4-Diacetamido-2,4,6-trideoxy-D-mannopyranose; GDP-4-dehydro-3,6-dideoxy-alpha-D-mannose; GDP-beta-L-colitose; GDP-4-amino-4,6-dideoxy-alpha-D-mannose; GDP-4-acetamido-4,6-dideoxy-alpha-D-mannose; dTDP-alpha-D-fucofuranose; UDP-2-acetamido-2,6-dideoxy-beta-L-talose; UDP-2-acetamido-2,6-dideoxy-beta-L-lyxo-4-hexulose; UDP-N-acetyl-beta-L-fucosamine; 3-Deoxy-D-glycero-D-galacto-non-2-ulopyranosonate; 3-Deoxy-D-glycero-D-galacto-non-2-ulopyranosonate 9-phosphate; CMP-3-deoxy-D-glycero-D-galacto-non-2-ulopyranosonate; UDP-2-acetamido-2-deoxy-alpha-D-galacturonamide; UDP-2,3-dideoxy-2-acetamido-3-acetamidino-alpha-D-mannuronic acid; UDP-2-acetamido-4-(D-alanylamino)-2,4,6-trideoxy-alpha-D-glucopyranose; UDP-2-acetamido-4-(D-alanylamino)-2,4,6-trideoxy-alpha-D-mannopyranose; 2-Acetamido-4-(D-alanylamino)-2,4,6-trideoxy-D-mannopyranose; 5-N-Acetyl-7-N-(D-alanyl)-legionaminic acid; CMP-5-N-acetyl-7-N-(D-alanyl)-legionaminic acid; UDP-2,4-diacetamido-2,4,6-trideoxy-beta-L-idose; UDP-2,4-diacetamido-2,4,6-trideoxy-beta-L-gulose; 2,4-Diacetamido-2,4,6-trideoxy-beta-L-gulose; 5,7-Diacetamido-3,5,7,9-tetradeoxy-L-glycero-D-galacto-non-2-ulosonic acid; CMP-5,7-diacetamido-3,5,7,9-tetradeoxy-L-glycero-D-galacto-non-2-ulosonic acid; dTDP-3-acetamido-3,6-dideoxy-alpha-D-glucose; UDP-2-acetamido-2,6-dideoxy-alpha-D-galactose; UDP-2-acetamido-2,6-dideoxy-alpha-D-glucose; UDP-2,6-dideoxy-2-acetamidino-beta-L-galactose; UDP-4-amino-4,6-dideoxy-N-acetyl-beta-L-idosamine; GDP-N-formyl-alpha-D-perosamine; UDP-2-acetamido-4-amino-2,4,6-trideoxy-D-galactose; UDP-2-acetamido-2-deoxy-L-altruronic acid; UDP-N-acetyl-alpha-D-xylosamine; UDP-yelosamine

Modules complete in this genome:
- dTDP-L-Rha biosynthesis, Glc-1P => dTDP-L-Rha (M00793)

Related pathways:
- Pentose phosphate pathway; Fructose and mannose metabolism; Amino sugar and nucleotide sugar metabolism
